Fatty acid biosynthesis in Chitiniphilus eburneus

Class: Lipid metabolism. Proteins placed by automatic annotation (unreviewed entries).

Member: enoyl-[acyl-carrier-protein] reductase (NADH) (EC 1.3.1.9). Genes: fabI (FAZ21_04455, A0A4U0Q9G5), FAZ21_10830 (A0A4V5MQS0)
  a 2,3-saturated acyl-[ACP] + NAD(+) = a (2E)-enoyl-[ACP] + NADH + H(+) [RHEA:10240]
Member: beta-ketoacyl-[acyl-carrier-protein] synthase III (EC 2.3.1.180). Genes: fabH (FAZ21_07360, A0A4U0Q3V8)
  malonyl-[ACP] + acetyl-CoA + H(+) = 3-oxobutanoyl-[ACP] + CO2 + CoA [RHEA:12080]
Member: 3-oxoacyl-[acyl-carrier-protein] reductase (EC 1.1.1.100). Genes: fabG (FAZ21_07370, A0A4U0QFY3)
  a (3R)-hydroxyacyl-[ACP] + NADP(+) = a 3-oxoacyl-[ACP] + NADPH + H(+) [RHEA:17397]
Member: beta-ketoacyl-[acyl-carrier-protein] synthase I (EC 2.3.1.41); beta-ketoacyl-[acyl-carrier-protein] synthase II (EC 2.3.1.179). Genes: fabF (FAZ21_07380, A0A4U0Q1A5)
  a fatty acyl-[ACP] + malonyl-[ACP] + H(+) = a 3-oxoacyl-[ACP] + holo-[ACP] + CO2 [RHEA:22836]
  (9Z)-hexadecenoyl-[ACP] + malonyl-[ACP] + H(+) = 3-oxo-(11Z)-octadecenoyl-[ACP] + holo-[ACP] + CO2 [RHEA:55040]
Other members. Genes: acpP (FAZ21_17930, A0A4U0PDF1), acpP (FAZ21_07375, A0A4U0Q1J4), FAZ21_00665 (A0A4U0QDY2)
